L-methionine biosynthesis via de novo pathway in Candidatus Midichloria mitochondrii IricVA

Class: Amino-acid biosynthesis. Proteins placed by automatic annotation (unreviewed entries).

Sub-pathway: L-homoserine from L-aspartate
Step 1 of 3: aspartate kinase (EC 2.7.2.4). Genes: midi_00489 (F7XVU7), lysC (midi_00940, F7XX22)
  L-aspartate + ATP = 4-phospho-L-aspartate + ADP [RHEA:23776]
